C5-Branched dibasic acid metabolism - Marinitoga aeolica
KEGG pathway maeo00660
Organism: Marinitoga aeolica (Prokaryotes > Bacteria > Thermotogota > Marinitoga)
Genes are placed on KEGG's reference pathway by orthology. The organism may not use every step.
Only part of this genome's gene assignments is listed here.
Class: Metabolism > Carbohydrate metabolism

Reactions:
* Itaconate <=> Itaconyl-CoA. ATP + Itaconate + CoA <=> ADP + Orthophosphate + Itaconyl-CoA (R02404, EC 6.2.1.5). Catalysed by succinyl-CoA synthetase alpha subunit: JRV97_04245; succinyl-CoA synthetase beta subunit: JRV97_04250.
